DNA replication - Mycobacterium lentiflavum
KEGG pathway mlw03030
Organism: Mycobacterium lentiflavum (Prokaryotes > Bacteria > Actinomycetota > Mycobacterium)
Genes are placed on KEGG's reference pathway by orthology. The organism may not use every step.
Class: Genetic Information Processing > Replication and repair

A complex network of interacting proteins and enzymes is required for DNA replication. Generally, DNA replication follows a multistep enzymatic pathway. At the DNA replication fork, a DNA helicase (DnaB or MCM complex) precedes the DNA synthetic machinery and unwinds the duplex parental DNA in cooperation with the SSB or RPA. On the leading strand, replication occurs continuously in a 5 to 3 direction, whereas on the lagging strand, DNA replication occurs discontinuously by synthesis and joining of short Okazaki fragments. In prokaryotes, the leading strand replication apparatus consists of a DNA polymerase (pol III core), a sliding clamp (beta), and a clamp loader (gamma delta complex). The DNA primase (DnaG) is needed to form RNA primers. Normally, during replication of the lagging-strand DNA template, an RNA primer is removed either by an RNase H or by the 5 to 3 exonuclease activity of DNA pol I, and the DNA ligase joins the Okazaki fragments. In eukaryotes, three DNA polymerases (alpha, delta, and epsilon) have been identified. DNA primase forms a permanent complex with DNA polymerase alpha. PCNA and RFC function as a clamp and a clamp loader. FEN 1 and RNase H1 remove the RNA from the Okazaki fragments and DNA ligase I joins the DNA.

Genes:
  MJO58_26030: DEDDh family exonuclease [K02342; EC 2.7.7.7]
  dnaE (MJO58_11805): DNA polymerase III subunit alpha [K02337; EC 2.7.7.7]
  MJO58_26090: DNA polymerase III subunits gamma/tau [K02343; EC 2.7.7.7]
  MJO58_25470: DNA polymerase III subunit delta' [K02341; EC 2.7.7.7]
  holA (MJO58_18800): DNA polymerase III subunit delta [K02340; EC 2.7.7.7]
  dnaN (MJO58_00010): DNA polymerase III subunit beta [K02338; EC 2.7.7.7]
  dnaB (MJO58_00460): replicative DNA helicase [K02314; EC 5.6.2.3]
  dnaG (MJO58_18355): DNA primase [K02316; EC 2.7.7.101]
  MJO58_00445: single-stranded DNA-binding protein [K03111]
  MJO58_19180: single-stranded DNA-binding protein [K03111]
  MJO58_16690: bifunctional RNase H/acid phosphatase [K22316; EC 3.1.26.4, 3.1.3.73]
  polA (MJO58_12155): DNA polymerase I [K02335; EC 2.7.7.7]
  ligA (MJO58_08455): NAD-dependent DNA ligase LigA [K01972; EC 6.5.1.2]
